Organism: Mus musculus
Source: Rat Genome Database disease ontology annotations
Evidence codes: ISO sequence orthology

Genes annotated directly (1):
- Nodal (nodal growth differentiation factor): ISO from ClinVar PMID:19064609

Disease: Congenitally Corrected Transposition of the Great Arteries
Identifier: DOID:9002116
Synonyms: Congenitally Corrected TGA; Congenitally Corrected TGAs; Congenitally corrected transposition of the great vessels
Parent terms: is a dextro-looped transposition of the great arteries
